IMP biosynthesis via de novo pathway in Peptostreptococcus anaerobius 653-L

Class: Purine metabolism. Proteins placed by automatic annotation (unreviewed entries).

Sub-pathway: IMP from 5-formamido-1-(5-phospho-D-ribosyl)imidazole-4-carboxamide
Step 1 of 1: IMP cyclohydrolase (EC 3.5.4.10); phosphoribosylaminoimidazolecarboxamide formyltransferase (EC 2.1.2.3). Genes: purH (HMPREF0631_0825, D3MPE5)
  IMP + H2O = 5-formamido-1-(5-phospho-D-ribosyl)imidazole-4-carboxamide [RHEA:18445]
  (6R)-10-formyltetrahydrofolate + 5-amino-1-(5-phospho-beta-D-ribosyl)imidazole-4-carboxamide = 5-formamido-1-(5-phospho-D-ribosyl)imidazole-4-carboxamide + (6S)-5,6,7,8-tetrahydrofolate [RHEA:22192]

Sub-pathway: N(1)-(5-phospho-D-ribosyl)glycinamide from 5-phospho-alpha-D-ribose 1-diphosphate
Step 1 of 2: amidophosphoribosyltransferase (EC 2.4.2.14). Genes: purF (HMPREF0631_1030, D3MT10)
  5-phospho-beta-D-ribosylamine + L-glutamate + diphosphate = 5-phospho-alpha-D-ribose 1-diphosphate + L-glutamine + H2O [RHEA:14905]
Step 2 of 2: phosphoribosylamine--glycine ligase (EC 6.3.4.13). Genes: purD (HMPREF0631_0826, D3MPE6)
  5-phospho-beta-D-ribosylamine + glycine + ATP = N(1)-(5-phospho-beta-D-ribosyl)glycinamide + ADP + phosphate + H(+) [RHEA:17453]

Sub-pathway: N(2)-formyl-N(1)-(5-phospho-D-ribosyl)glycinamide from N(1)-(5-phospho-D-ribosyl)glycinamide (10-formyl THF route)
Step 1 of 1: phosphoribosylglycinamide formyltransferase 1 (EC 2.1.2.2). Genes: purN (HMPREF0631_0824, D3MPE4)
  N(1)-(5-phospho-beta-D-ribosyl)glycinamide + (6R)-10-formyltetrahydrofolate = N(2)-formyl-N(1)-(5-phospho-beta-D-ribosyl)glycinamide + (6S)-5,6,7,8-tetrahydrofolate + H(+) [RHEA:15053]

Sub-pathway: 5-amino-1-(5-phospho-D-ribosyl)imidazole from N(2)-formyl-N(1)-(5-phospho-D-ribosyl)glycinamide
Step 2 of 2: phosphoribosylformylglycinamidine cyclo-ligase (EC 6.3.3.1). Genes: purM (HMPREF0631_0823, D3MPE3)
  2-formamido-N(1)-(5-O-phospho-beta-D-ribosyl)acetamidine + ATP = 5-amino-1-(5-phospho-beta-D-ribosyl)imidazole + ADP + phosphate + H(+) [RHEA:23032]

Sub-pathway: 5-amino-1-(5-phospho-D-ribosyl)imidazole-4-carboxylate from 5-amino-1-(5-phospho-D-ribosyl)imidazole (N5-CAIR route)
Step 2 of 2: 5-(carboxyamino)imidazole ribonucleotide mutase (EC 5.4.99.18). Genes: purE (HMPREF0631_0822, D3MPE2)
  5-carboxyamino-1-(5-phospho-D-ribosyl)imidazole + H(+) = 5-amino-1-(5-phospho-D-ribosyl)imidazole-4-carboxylate [RHEA:13193]

Sub-pathway: 5-amino-1-(5-phospho-D-ribosyl)imidazole-4-carboxamide from 5-amino-1-(5-phospho-D-ribosyl)imidazole-4-carboxylate
Step 1 of 2: phosphoribosylaminoimidazolesuccinocarboxamide synthase (EC 6.3.2.6). Genes: purC (HMPREF0631_1031, D3MT11)
  5-amino-1-(5-phospho-D-ribosyl)imidazole-4-carboxylate + L-aspartate + ATP = (2S)-2-[5-amino-1-(5-phospho-beta-D-ribosyl)imidazole-4-carboxamido]succinate + ADP + phosphate + 2 H(+) [RHEA:22628]
Step 2 of 2: adenylosuccinate lyase (EC 4.3.2.2). Genes: purB (HMPREF0631_0192, D3MQX5)
  N(6)-(1,2-dicarboxyethyl)-AMP = fumarate + AMP [RHEA:16853]
  (2S)-2-[5-amino-1-(5-phospho-beta-D-ribosyl)imidazole-4-carboxamido]succinate = 5-amino-1-(5-phospho-beta-D-ribosyl)imidazole-4-carboxamide + fumarate [RHEA:23920]
